Path2Models BMID000000141714: One carbon pool by folate
Organism: Anoxybacillus flavithermus (strain DSM 21510 / WK1)
27 reactions and 25 genes.
The model assigns no subsystems; reactions are grouped by the KEGG pathway of their KEGG reaction, so a group may be only a fragment of its pathway. Arrows are two-way because the pipeline did not curate directions.

1. 5,10-Methylenetetrahydrofolate:dUMP C-methyltransferase, EC 2.1.1.45
   (6R)-5,10-methylenetetrahydrofolate + dUMP ⇌ dTMP + dihydrofolate(2-)  (intracellular)
   Genes: thyA [Aflv_1455] or MetaCyc_GHEO_1528_MONOMER

2. 5,6,7,8-tetrahydrofolate:NAD+ oxidoreductase, EC 1.5.1.3
   H(+) + NADH(2-) + dihydrofolate(2-) ⇌ (6S)-5,6,7,8-tetrahydrofolate + NAD(+)  (intracellular)
   Genes: AFLV_RS07705 [Aflv_1454]

3. dihydrofolate:NAD+ oxidoreductase, EC 1.5.1.3
   H(+) + NADH(2-) + folate ⇌ dihydrofolate(2-) + NAD(+)  (intracellular)
   Genes: AFLV_RS07705 [Aflv_1454]

4. 5,6,7,8-tetrahydrofolate:NADP+ oxidoreductase, EC 1.5.1.3
   H(+) + dihydrofolate(2-) + NADPH ⇌ NADP(+) + (6S)-5,6,7,8-tetrahydrofolate  (intracellular)
   Genes: AFLV_RS07705 [Aflv_1454] or MetaCyc_GHEO_1527_MONOMER

5. dihydrofolate:NADP+ oxidoreductase, EC 1.5.1.3
   H(+) + NADPH + folate ⇌ dihydrofolate(2-) + NADP(+)  (intracellular)
   Genes: AFLV_RS07705 [Aflv_1454]

6. 5,10-methylenetetrahydrofolate:NADP+ oxidoreductase, EC 1.5.1.5
   (6R)-5,10-methylenetetrahydrofolate + NADP(+) ⇌ (6R)-5,10-methenyltetrahydrofolate + NADPH  (intracellular)
   Genes: folD [Aflv_0944] or MetaCyc_GHEO_1019_MONOMER

7. R04326, EC 2.1.2.2
   H2O + N(1)-(5-phospho-D-ribosyl)glycinamide(1-) + (6R)-5,10-methenyltetrahydrofolate ⇌ 2 H(+) + N(2)-formyl-N(1)-(5-phospho-D-ribosyl)glycinamide(2-) + (6S)-5,6,7,8-tetrahydrofolate  (intracellular)
   Genes: purN [Aflv_0237]

8. 10-Formyltetrahydrofolate:5'-phosphoribosylglycinamide formyltransferase, EC 2.1.2.2
   H(+) + N(2)-formyl-N(1)-(5-phospho-D-ribosyl)glycinamide(2-) + (6S)-5,6,7,8-tetrahydrofolate ⇌ 10-formyltetrahydrofolate(2-) + N(1)-(5-phospho-D-ribosyl)glycinamide(1-)  (intracellular)
   Genes: purN [Aflv_0237] or purH [Aflv_0238] or AFLV_RS08335 [Aflv_1582] or MetaCyc_GHEO_287_MONOMER

9. 10-Formyltetrahydrofolate:5'-phosphoribosyl-5-amino-4-imidazolecarboxamide formyltransferase, EC 2.1.2.3
   10-formyltetrahydrofolate(2-) + 5-amino-1-(5-phospho-D-ribosyl)imidazole-4-carboxamide(2-) ⇌ 5-formamido-1-(5-phospho-D-ribosyl)imidazole-4-carboxamide(2-) + (6S)-5,6,7,8-tetrahydrofolate  (intracellular)
   Genes: purH [Aflv_0238] or purN [Aflv_0237] or AFLV_RS08335 [Aflv_1582] or MetaCyc_GHEO_288_MONOMER

10. 5,10-Methylenetetrahydrofolate:glycine hydroxymethyltransferase, EC 2.1.2.1
   (6R)-5,10-methylenetetrahydrofolate + H2O + glycine ⇌ L-serine + (6S)-5,6,7,8-tetrahydrofolate  (intracellular)
   Genes: glyA [Aflv_2713] or gcvT [Aflv_0915] or MetaCyc_GHEO_1099_MONOMER or MetaCyc_GHEO_2802_MONOMER

11. S-aminomethyldihydrolipoylprotein:(6S)-tetrahydrofolate aminomethyltransferase (ammonia-forming), EC 2.1.2.10
   NH4(+) + dihydrolipoylprotein + (6R)-5,10-methylenetetrahydrofolate ⇌ (6S)-5,6,7,8-tetrahydrofolate + S(8)-aminomethyldihydrolipoylprotein  (intracellular)
   Genes: gcvT [Aflv_0915] or glyA [Aflv_2713]

12. 5-Methyltetrahydrofolate:L-homocysteine S-methyltransferase, EC 2.1.1.13, 2.1.1.14
   L-methionine zwitterion + (6S)-5,6,7,8-tetrahydrofolate ⇌ homocysteine zwitterion + 5-methyltetrahydrofolate(2-)  (intracellular)
   Genes: metH [Aflv_2166] or AFLV_RS11195 [Aflv_2165] or MetaCyc_GHEO_2236_MONOMER

13. Trimethylsulfonium:tetrahydrofolate N-methyltransferase, EC 2.1.1.19
   H(+) + 5-methyltetrahydrofolate(2-) + dimethyl sulfide ⇌ trimethylsulfonium + (6S)-5,6,7,8-tetrahydrofolate  (intracellular)

14. 10-Formyltetrahydrofolate amidohydrolase, EC 3.5.1.10
   H2O + 10-formyltetrahydrofolate(2-) ⇌ H(+) + formate + (6S)-5,6,7,8-tetrahydrofolate  (intracellular)
   Genes: purU [Aflv_1435] or MetaCyc_GHEO_1508_MONOMER

15. Formate:tetrahydrofolate ligase (ADP-forming), EC 3.5.4.9, 6.3.4.3
   ATP + formate + (6S)-5,6,7,8-tetrahydrofolate ⇌ 10-formyltetrahydrofolate(2-) + ADP + phosphate  (intracellular)
   Genes: AFLV_RS08335 [Aflv_1582] or purN [Aflv_0237] or purH [Aflv_0238] or MetaCyc_GHEO_1655_MONOMER

16. 5,10-Methenyltetrahydrofolate 5-hydrolase (decyclizing), EC 3.5.4.9, 6.3.4.3
   H2O + (6R)-5,10-methenyltetrahydrofolate ⇌ H(+) + 10-formyltetrahydrofolate(2-)  (intracellular)
   Genes: folD [Aflv_0944] or MetaCyc_GHEO_1019_MONOMER

17. 10-Formyltetrahydrofolate:L-methionyl-tRNA N-formyltransferase, EC 2.1.2.9
   (6S)-5,6,7,8-tetrahydrofolate + N-formylmethionyl-tRNA(fMet) ⇌ 10-formyltetrahydrofolate(2-) + Met-tRNA(Met)  (intracellular)
   Genes: fmt [Aflv_1790]

18. 5,6,7,8-tetrahydrofolate:NAD+ oxidoreductase, EC 1.5.1.3
   2 H(+) + 2 NADH(2-) + folate ⇌ (6S)-5,6,7,8-tetrahydrofolate + 2 NAD(+)  (intracellular)
   Genes: AFLV_RS07705 [Aflv_1454]

19. 5,10-methylenetetrahydrofolate:NAD+ oxidoreductase, EC 1.5.1.15, 1.5.1.5
   (6R)-5,10-methylenetetrahydrofolate + NAD(+) ⇌ NADH(2-) + (6R)-5,10-methenyltetrahydrofolate  (intracellular)
   Genes: folD [Aflv_0944] or MetaCyc_GHEO_1019_MONOMER

20. 5-Formyltetrahydrofolate cyclo-ligase (ADP-forming), EC 6.3.3.2
   H(+) + ATP + 5-Formyltetrahydrofolate ⇌ H(+) + (6R)-5,10-methenyltetrahydrofolate + ADP + phosphate  (intracellular)
   Genes: AFLV_RS04835 [Aflv_0888]

21. S-Aminomethyldihydrolipoylprotein:(6S)-tetrahydrofolate aminomethyltransferase (ammonia-forming), EC 2.1.2.10
   H2O + (6R)-5,10-methenyltetrahydrofolate ⇌ H(+) + 5-Formyltetrahydrofolate  (intracellular)
   Genes: gcvT [Aflv_0915]

22. 5-Formiminotetrahydrofolate ammonia-lyase (cyclizing), EC 4.3.1.4
   2 H(+) + 5-formimidoyltetrahydrofolate(2-) ⇌ NH4(+) + (6R)-5,10-methenyltetrahydrofolate  (intracellular)

23. 5-methyltetrahydrofolate:NAD+ oxidoreductase, EC 1.5.1.20
   H(+) + NADH(2-) + (6R)-5,10-methylenetetrahydrofolate ⇌ 5-methyltetrahydrofolate(2-) + NAD(+)  (intracellular)
   Genes: MetaCyc_GHEO_2235_MONOMER

24. 5-methyltetrahydrofolate:ferredoxin oxidoreductase, EC 1.5.7.1
   2 H(+) + 2 reduced ferredoxin + (6R)-5,10-methylenetetrahydrofolate ⇌ 2 oxidized ferredoxin + 5-methyltetrahydrofolate(2-)  (intracellular)
   Genes: MetaCyc_GHEO_2235_MONOMER

25. 5,6,7,8-tetrahydrofolate:NADP+ oxidoreductase, EC 1.5.1.3
   2 H(+) + 2 NADPH + folate ⇌ 2 NADP(+) + (6S)-5,6,7,8-tetrahydrofolate  (intracellular)
   Genes: AFLV_RS07705 [Aflv_1454]

26. 5,10-Methylenetetrahydrofolate:D-alanine 2-hydroxymethyltransferase, EC 2.1.2.7
   D-alanine zwitterion + (6R)-5,10-methylenetetrahydrofolate + H2O ⇌ 2-methylserine zwitterion + (6S)-5,6,7,8-tetrahydrofolate  (intracellular)
   Genes: gcvT [Aflv_0915] or glyA [Aflv_2713]

27. 5-Formiminotetrahydrofolate:glycine N-formiminotransferase, EC 2.1.2.4
   glycine + 5-formimidoyltetrahydrofolate(2-) ⇌ N-formimidoylglycine zwitterion + (6S)-5,6,7,8-tetrahydrofolate  (intracellular)
   Genes: MetaCyc_GHEO_2763_MONOMER